EMBL GEMs Croceibacter atlanticus HTCC2559: Riboflavin metabolism
Organism: Croceibacter atlanticus HTCC2559
3 reactions and 3 genes.
The model file names no subsystems; reactions are grouped by the subsystem or pathway that their identifiers have in BiGG, VMH, KEGG or MetaCyc, so a group may be only a fragment of its pathway.

- FMN + H2O -> Phosphate + Riboflavin in the cytosol. ACP1 FMN (EC 3.1.3.2), encoded by surE.
- GTP + 3 H2O -> Formate + 2 H+ + Diphosphate + 2 5 Diamino 6 hydroxy 4 5 phosphoribosylamino pyrimidine in the cytosol. GTP cyclohydrolase II, encoded by ribB.
- H+ + H2O + 2 5 Diamino 6 hydroxy 4 5 phosphoribosylamino pyrimidine -> 5-Amino-6-(5'-phosphoribosylamino)uracil + Ammonium in the cytosol. Diaminohydroxyphosphoribosylaminopyrimidine deaminase, encoded by ribD.

Genes: surE, ribD, ribB